Organism: Phyllobacterium myrsinacearum. Proteins placed by automatic annotation (unreviewed entries).

Sub-pathway: L-histidine from 5-phospho-alpha-D-ribose 1-diphosphate
Step 1 of 9: ATP phosphoribosyltransferase (EC 2.4.2.17). Genes: hisG (C5750_20650, A0A2S9JC26), hisG (FHW16_000748, A0A839EHW9)
  1-(5-phospho-beta-D-ribosyl)-ATP + diphosphate = 5-phospho-alpha-D-ribose 1-diphosphate + ATP [RHEA:18473]
Step 2 of 9: phosphoribosyl-ATP diphosphatase (EC 3.6.1.31). Genes: hisE (C5750_11985, A0A2S9JJ65), hisE (FHW16_001516, A0A839EK04)
  1-(5-phospho-beta-D-ribosyl)-ATP + H2O = 1-(5-phospho-beta-D-ribosyl)-5'-AMP + diphosphate + H(+) [RHEA:22828]
Step 3 of 9: phosphoribosyl-AMP cyclohydrolase (EC 3.5.4.19); phosphoribosyl-ATP diphosphatase (EC 3.6.1.31). Genes: hisI (C5750_06695, A0A2S9K029), hisI (FHW16_003991, A0A839EJT8)
  1-(5-phospho-beta-D-ribosyl)-5'-AMP + H2O = 1-(5-phospho-beta-D-ribosyl)-5-[(5-phospho-beta-D-ribosylamino)methylideneamino]imidazole-4-carboxamide [RHEA:20049]
  1-(5-phospho-beta-D-ribosyl)-ATP + H2O = 1-(5-phospho-beta-D-ribosyl)-5'-AMP + diphosphate + H(+) [RHEA:22828]
Step 4 of 9: 1-(5-phosphoribosyl)-5-[(5-phosphoribosylamino)methylideneamino]imidazole-4-carboxamide isomerase (EC 5.3.1.16). Genes: hisA (C5750_11995, A0A2S9JJ54), hisA (FHW16_001518, A0A839EK20)
  1-(5-phospho-beta-D-ribosyl)-5-[(5-phospho-beta-D-ribosylamino)methylideneamino]imidazole-4-carboxamide = 5-[(5-phospho-1-deoxy-D-ribulos-1-ylimino)methylamino]-1-(5-phospho-beta-D-ribosyl)imidazole-4-carboxamide [RHEA:15469]
Step 5 of 9: imidazole glycerol-phosphate synthase (EC 4.3.2.10). Genes: hisF (C5750_11990, A0A2S9JJ43), hisF (FHW16_001517, A0A839EHS4)
  5-[(5-phospho-1-deoxy-D-ribulos-1-ylimino)methylamino]-1-(5-phospho-beta-D-ribosyl)imidazole-4-carboxamide + L-glutamine = D-erythro-1-(imidazol-4-yl)glycerol 3-phosphate + 5-amino-1-(5-phospho-beta-D-ribosyl)imidazole-4-carboxamide + L-glutamate + H(+) [RHEA:24793]
Step 5 of 9: imidazole glycerol-phosphate synthase (EC 4.3.2.10); glutaminase (EC 3.5.1.2). Genes: hisH (C5750_12000, A0A2S9JJ37), hisH (FHW16_001519, A0A839EMY6)
  5-[(5-phospho-1-deoxy-D-ribulos-1-ylimino)methylamino]-1-(5-phospho-beta-D-ribosyl)imidazole-4-carboxamide + L-glutamine = D-erythro-1-(imidazol-4-yl)glycerol 3-phosphate + 5-amino-1-(5-phospho-beta-D-ribosyl)imidazole-4-carboxamide + L-glutamate + H(+) [RHEA:24793]
  L-glutamine + H2O = L-glutamate + NH4(+) [RHEA:15889]
Step 6 of 9: imidazoleglycerol-phosphate dehydratase (EC 4.2.1.19). Genes: hisB (C5750_12010, A0A2S9JJ45), hisB (FHW16_001521, A0A839EGF3)
  D-erythro-1-(imidazol-4-yl)glycerol 3-phosphate = 3-(imidazol-4-yl)-2-oxopropyl phosphate + H2O [RHEA:11040]
Step 7 of 9: histidinol-phosphate transaminase (EC 2.6.1.9). Genes: hisC (C5750_11415, A0A2S9JJ70), hisC (C5750_14270, A0A2S9JK87), hisC (FHW16_001414, A0A839EFN7), hisC (FHW16_005307, A0A839EW73)
  L-histidinol phosphate + 2-oxoglutarate = 3-(imidazol-4-yl)-2-oxopropyl phosphate + L-glutamate [RHEA:23744]
Step 8 of 9: histidinol-phosphatase (EC 3.1.3.15). Genes: hisN (C5750_00185, A0A2S9JWB4), FHW16_004929 (A0A839EUL1)
  L-histidinol phosphate + H2O = L-histidinol + phosphate [RHEA:14465]
Step 9 of 9: histidinol dehydrogenase (EC 1.1.1.23). Genes: hisD (C5750_21085, A0A2S9JCB0), hisD (FHW16_000839, A0A839EKY9)
  L-histidinol + 2 NAD(+) + H2O = L-histidine + 2 NADH + 3 H(+) [RHEA:20641]

Not placed at a step:
Other members. Genes: hisZ (C5750_20655, A0A2S9JC41), hisZ (FHW16_000749, A0A839EKQ5)

Pathway: L-histidine biosynthesis (amino-acid biosynthesis) in Phyllobacterium myrsinacearum.
